L-leucine biosynthesis in Flagellimonas flava

Class: Amino-acid biosynthesis. Proteins placed by automatic annotation (unreviewed entries).

Sub-pathway: L-leucine from 3-methyl-2-oxobutanoate
Step 2 of 4: 3-isopropylmalate dehydratase (EC 4.2.1.33). Genes: SAMN04488116_0689 (A0A1M5IGC1), leuC (SAMN04488116_0690, A0A1M5IHI1)
  (2R,3S)-3-isopropylmalate = (2S)-2-isopropylmalate [RHEA:32287]
Step 3 of 4: 3-isopropylmalate dehydrogenase (EC 1.1.1.85). Genes: leuB (SAMN04488116_0595, A0A1M5ICZ7), leuB (SAMN04488116_0687, A0A1M5IHC6)
  (2R,3S)-3-isopropylmalate + NAD(+) = 4-methyl-2-oxopentanoate + CO2 + NADH [RHEA:32271]
Step 4 of 4: branched-chain-amino-acid transaminase (EC 2.6.1.42). Genes: SAMN04488116_0070 (A0A1M5HMF3)
  L-valine + 2-oxoglutarate = 3-methyl-2-oxobutanoate + L-glutamate [RHEA:24813]
  L-leucine + 2-oxoglutarate = 4-methyl-2-oxopentanoate + L-glutamate [RHEA:18321]
  L-isoleucine + 2-oxoglutarate = (S)-3-methyl-2-oxopentanoate + L-glutamate [RHEA:24801]
